AGORA2 Pseudoglutamicibacter albus DNF00011: Valine, leucine, and isoleucine metabolism
Organism: Pseudoglutamicibacter albus DNF00011
30 reactions and 31 genes.
Reactions are grouped by the subsystem they have in other AGORA2 strains.

reaction | equation | compartment | EC | gene rule | PMID
23DHMPO: (R)-2,3-Dihydroxy-3-methylpentanoate:NADP+ oxidoreductase | (R)-2,3-Dihydroxy-3-methylpentanoate + NADP+ <-> (R)-3-Hydroxy-3-methyl-2-oxopentanoate + H+ + NADPH | cytoplasm | 1.1.1.86 | HMPREF2128_RS01595 or HMPREF2128_RS01590 | -
2AHBUTI: (S)-2-Aceto-2-hydroxybutanoate isomerase | (S)-2-Aceto-2-hydroxybutanoate <-> (R)-3-Hydroxy-3-methyl-2-oxopentanoate | cytoplasm | 1.1.1.86, 5.4.99.3 | HMPREF2128_RS01590 or HMPREF2128_RS01595 | -
2MEBCOADH: (S)-2-methylbutanoyl-CoA:enzyme N6-(dihydrolipoyl)lysine S-(2-methylbutanoyl)transferase | 2-methylbutanoyl-CoA(4-) + dihydrolipoamide <-> S-(2-Methylbutanoyl)-dihydrolipoamide + CoA | cytoplasm | 2.3.1.168 | HMPREF2128_RS00970 or HMPREF2128_RS10330 or HMPREF2128_RS02215 or HMPREF2128_RS06605 | -
3MEBCOADH: 3-methylbutanoyl-CoA:enzyme N6-(dihydrolipoyl)lysine | dihydrolipoamide + Isovaleryl-CoA <-> S-(2-Methylbutanoyl)-dihydrolipoamide + CoA | cytoplasm | 2.3.1.168 | HMPREF2128_RS10330 or HMPREF2128_RS02215 or HMPREF2128_RS00970 or HMPREF2128_RS06605 | -
LPAMMBT2 | 2-Methyl-1-hydroxybutyl-TPP + lipoamide <-> S-(2-Methylbutanoyl)-dihydrolipoamide + Thiamine diphosphate | cytoplasm | 1.2.4.4 | HMPREF2128_RS10320 and HMPREF2128_RS10325 | -
3MOBDC2: Branched-chain alpha-keto acid dehydrogenase, E1 component, beta subunit (EC 1.2.4.4) | 3-methyl-2-oxobutanoate + H+ + Thiamine diphosphate -> 2-Methyl-1-hydroxypropyl-TPP + CO2 | cytoplasm | 1.2.4.4 | HMPREF2128_RS10325 and HMPREF2128_RS10320 | -
LPAMMPT | 2-Methyl-1-hydroxypropyl-TPP + lipoamide <-> S-(2-Methylpropanoyl)-dihydrolipoamide + Thiamine diphosphate | cytoplasm | 1.2.4.4 | HMPREF2128_RS10320 and HMPREF2128_RS10325 | -
DHLCOALT: 2-methylpropanoyl-coa[c]:enzyme N6-(dihydrolipoyl)lysine | dihydrolipoamide + isobutyryl-CoA(4-) <-> S-(2-Methylpropanoyl)-dihydrolipoamide + CoA | cytoplasm | 2.3.1.168 | HMPREF2128_RS10330 or HMPREF2128_RS02215 or HMPREF2128_RS00970 or HMPREF2128_RS06605 | -
3MOPDC2: 3 methyl 2 oxopentanoate decarboxylase | 3-methyl-2-oxopentanoate + H+ + Thiamine diphosphate -> 2-Methyl-1-hydroxybutyl-TPP + CO2 | cytoplasm | 1.2.4.4 | HMPREF2128_RS10325 and HMPREF2128_RS10320 | -
4MOPDC2: 4-methyl-2-oxopentanoate decarboxylase | 4-methyl-2-oxopentanoate + H+ + Thiamine diphosphate -> 3-Methyl-1-hydroxybutyl-TPP + CO2 | cytoplasm | 1.2.4.4 | HMPREF2128_RS10320 and HMPREF2128_RS10325 | -
LPAMMBT | 3-Methyl-1-hydroxybutyl-TPP + lipoamide <-> S-(3-Methylbutanoyl)-dihydrolipoamide + Thiamine diphosphate | cytoplasm | 1.2.4.4 | HMPREF2128_RS10320 and HMPREF2128_RS10325 | -
ACHBPL: (S)-2-Aceto-2-hydroxybutanoate pyruvate-lyase (carboxylating) | 2-Oxobutanoate + Hydroxy ethyl Thiamin diphosphate <-> (S)-2-Aceto-2-hydroxybutanoate + Thiamine diphosphate | cytoplasm | 2.2.1.6 | (HMPREF2128_RS01600 or HMPREF2128_RS01585) and (HMPREF2128_RS01605 or HMPREF2128_RS01580) | -
ACLS_a: pyruvatethiamin diphosphate acetaldehydetransferase | H+ + Pyruvate + Thiamine diphosphate -> CO2 + Hydroxy ethyl Thiamin diphosphate | cytoplasm | 2.2.1.6 | ((HMPREF2128_RS01580 or HMPREF2128_RS01605) and (HMPREF2128_RS01585 or HMPREF2128_RS01600)) or HMPREF2128_RS00075 or (HMPREF2128_RS06595 and HMPREF2128_RS06600) | -
ACLS_b: 2-Acetolactate pyruvate-lyase (carboxylating) | (S)-2-Acetolactate + Thiamine diphosphate <-> Hydroxy ethyl Thiamin diphosphate + Pyruvate | cytoplasm | 2.2.1.6 | (HMPREF2128_RS01600 or HMPREF2128_RS01585) and (HMPREF2128_RS01605 or HMPREF2128_RS01580) | -
LPAMS: Lipoamide synthase | S-Acetyldihydrolipoamide + Thiamine diphosphate -> Hydroxy ethyl Thiamin diphosphate + lipoamide | cytoplasm | 1.2.4.1 | HMPREF2128_RS00075 or (HMPREF2128_RS06595 and HMPREF2128_RS06600) | -
3HBCOAHL: 3-hydroxyisobutyryl-CoA hydrolase | (S)-3-Hydroxyisobutyryl-CoA + H2O -> 3-hydroxy-2-methylpropanoate + CoA + H+ | cytoplasm | 3.1.2.4 | HMPREF2128_RS06245 or HMPREF2128_RS09615 | -
HIBD: 3 hydroxyisobutyrate dehydrogenase | 3-hydroxy-2-methylpropanoate + NAD+ -> 2-methyl-3-oxopropanoate + H+ + NADH | cytoplasm | 1.1.1.31 | HMPREF2128_RS07000 or HMPREF2128_RS05695 or HMPREF2128_RS06510 or HMPREF2128_RS09430 | -
DHAD1: dihydroxy-acid dehydratase (2,3-dihydroxy-3-methylbutanoate) | (R)-2,3-Dihydroxy-3-methylbutanoate -> 3-methyl-2-oxobutanoate + H2O | cytoplasm | 4.2.1.9 | HMPREF2128_RS01610 or HMPREF2128_RS01575 | -
3MOBS: 3-methyl-2-oxobutanoate synthase | 3-Carboxy-3-hydroxy-4-methylpentanoate + CoA + H+ <-> 3-methyl-2-oxobutanoate + Acetyl-CoA + H2O | cytoplasm | 2.3.3.13, 4.1.3.12 | HMPREF2128_RS03825 | -
VALTA: Valine Transaminase | 2-Oxoglutarate + L-valine <-> 3-methyl-2-oxobutanoate + L-glutamate | cytoplasm | 2.6.1.42, 2.6.1.6 | HMPREF2128_RS08575 | -
ILETA: Isoleucine Transaminase | 2-Oxoglutarate + L-isoleucine <-> 3-methyl-2-oxopentanoate + L-glutamate | cytoplasm | 2.6.1.42 | HMPREF2128_RS08575 | -
LEUTA: Leucine Transaminase | 2-Oxoglutarate + L-leucine <-> 4-methyl-2-oxopentanoate + L-glutamate | cytoplasm | 2.6.1.42, 2.6.1.6, 2.6.1.67 | HMPREF2128_RS08575 | -
DHAD2: Dihydroxy-acid dehydratase (2,3-dihydroxy-3-methylpentanoate) | (R)-2,3-Dihydroxy-3-methylpentanoate -> 3-methyl-2-oxopentanoate + H2O | cytoplasm | 4.2.1.9 | HMPREF2128_RS01610 or HMPREF2128_RS01575 | -
IPMDr: 3-isopropylmalate dehydrogenase (EC 1.1.1.85) | 3-Carboxy-2-hydroxy-4-methylpentanoate + NAD+ <-> 3-Carboxy-4-methyl-2-oxopentanoate + H+ + NADH | cytoplasm | 1.1.1.85 | HMPREF2128_RS08580 | -
IPPMIa: 3-isopropylmalate dehydratase | 3-Carboxy-2-hydroxy-4-methylpentanoate <-> 2-Isopropylmaleate + H2O | cytoplasm | 4.2.1.33 | HMPREF2128_RS08530 or (HMPREF2128_RS08535 and HMPREF2128_RS08530) or HMPREF2128_RS08535 | -
IPPMIb: 2-isopropylmalate hydratase | 2-Isopropylmaleate + H2O <-> 3-Carboxy-3-hydroxy-4-methylpentanoate | cytoplasm | 4.2.1.33 | HMPREF2128_RS08530 or (HMPREF2128_RS08530 and HMPREF2128_RS08535) or HMPREF2128_RS08535 | -
KARA1: ketol-acid reductoisomerase (2,3-dihydroxy-3-methylbutanoate) | (R)-2,3-Dihydroxy-3-methylbutanoate + NADP+ <-> (S)-2-Acetolactate + H+ + NADPH | cytoplasm | 1.1.1.86 | HMPREF2128_RS01595 or HMPREF2128_RS01590 | -
ALACI: (S)-2-Acetolactate isomerase | (S)-2-Acetolactate <-> 2-Oxo-3-hydroxyisovalerate | cytoplasm | 5.4.99.3, 1.1.1.86 | HMPREF2128_RS01595 or HMPREF2128_RS01590 | -
KARA3: ketol-acid reductoisomerase (2,3-dihydroxy-3-methylbutanoate) | (R)-2,3-Dihydroxy-3-methylbutanoate + NADP+ <-> 2-Oxo-3-hydroxyisovalerate + H+ + NADPH | cytoplasm | 1.1.1.86 | HMPREF2128_RS01590 or HMPREF2128_RS01595 | -
MACCOAT: 2-Methylacetyl-CoA thiolase | 2-methylacetoacetyl-CoA(4-) + CoA -> Acetyl-CoA + Propanoyl-CoA | cytoplasm | 2.3.1.16 | HMPREF2128_RS10215 or HMPREF2128_RS10640 or HMPREF2128_RS04915 | -

Genes: HMPREF2128_RS01595, HMPREF2128_RS01590, HMPREF2128_RS00970, HMPREF2128_RS10330, HMPREF2128_RS02215, HMPREF2128_RS06605, HMPREF2128_RS06245, HMPREF2128_RS09615, HMPREF2128_RS10325, HMPREF2128_RS10320, HMPREF2128_RS03825, HMPREF2128_RS01600, HMPREF2128_RS01585, HMPREF2128_RS01605, HMPREF2128_RS01580, HMPREF2128_RS00075, HMPREF2128_RS06595, HMPREF2128_RS06600, HMPREF2128_RS01610, HMPREF2128_RS01575, HMPREF2128_RS07000, HMPREF2128_RS05695, HMPREF2128_RS06510, HMPREF2128_RS09430, HMPREF2128_RS08575, HMPREF2128_RS08580, HMPREF2128_RS08530, HMPREF2128_RS08535, HMPREF2128_RS10215, HMPREF2128_RS10640, HMPREF2128_RS04915